Organism: Methylobacterium nodulans ORS 2060. Proteins placed by automatic annotation (unreviewed entries).

Other members. Genes: Mnod_1650 (B8IPZ0), Mnod_1824 (B8IS02), Mnod_1830 (B8IS08)

Pathway: osmoregulated periplasmic glucan (OPG) biosynthesis (glycan metabolism) in Methylobacterium nodulans ORS 2060.
